L-histidine degradation into L-glutamate in Actinomadura pelletieri DSM 43383

Class: Amino-acid degradation. Proteins placed by automatic annotation (unreviewed entries).

Sub-pathway: N-formimidoyl-L-glutamate from L-histidine
Step 1 of 3: histidine ammonia-lyase (EC 4.3.1.3). Genes: BZB76_4443 (A0A495QHK4)
  L-histidine = trans-urocanate + NH4(+) [RHEA:21232]
Step 2 of 3: urocanate hydratase (EC 4.2.1.49). Genes: hutU (BZB76_6636, A0A495QA62), hutU (BZB76_4442, A0A495QHN1), BZB76_0417 (A0A495QXP9)
  4-imidazolone-5-propanoate = trans-urocanate + H2O [RHEA:13101]
Step 3 of 3: imidazolonepropionase (EC 3.5.2.7). Genes: hutI (BZB76_4439, A0A495QHJ8)
  4-imidazolone-5-propanoate + H2O = N-formimidoyl-L-glutamate [RHEA:23660]
